Organism: Rhodococcus jostii RHA1, genome GCF_000014565.1 (Actinomycetota); 6 of 12 orthologous groups of one pathway present.

- CpaB, Flp/Tad pilus assembly protein CpaB/RcpC (COG3745): RHA1_RS27470 (WP_011597776.1, 237 aa)
- CpaE, Flp/Tad pilus assembly ATPase CpaE/TadZ, contains N-terminal REC/TadZ_N domain (COG4963): RHA1_RS21110 (WP_029539712.1, 361 aa)
- CpaF, Flp/Tad pilus assembly ATPase CpaF/TadA (COG4962): RHA1_RS21115 (WP_011596775.1, 400 aa), RHA1_RS40975 (WP_011599912.1, 548 aa)
- TadB, Flp/Tad pilus assembly platform protein TadB (COG4965): RHA1_RS21120 (WP_011596776.1, 263 aa), RHA1_RS40980 (WP_011599913.1, 291 aa)
- TadC, Flp/Tad pilus assembly platform protein TadC (COG2064): RHA1_RS21125 (WP_011596777.1, 196 aa), RHA1_RS40985 (WP_011599914.1, 299 aa)
- TadE, Flp/Tad pilus assembly protein TadE/TadG (TadG includes C-terminal von Willebrand factor A (vWFA) domain) (COG4961): RHA1_RS41000 (WP_011599917.1, 150 aa)
Not found in this genome: CpaA (COG4960), CpaC (COG4964), Flp (COG3847), RcpB (COG6008), TadD (COG5010), TadF (COG6007)

Pathway or system: Flp/Tad pili.
